A KEGG organism pathway
Organism: Idiomarina abyssalis (Prokaryotes > Bacteria > other Gammaproteobacteria > Idiomarina)
Derived from the reference map by orthology, which does not show that the pathway is active here.
Only part of this genome's gene assignments is listed here.

[Reaction sequence 1]
1. L-Tyrosine <=> 3-(4-Hydroxyphenyl)pyruvate. L-Tyrosine + 2-Oxoglutarate <=> 3-(4-Hydroxyphenyl)pyruvate + L-Glutamate (R00734, EC 2.6.1.1, 2.6.1.9). Catalysed by aspartate aminotransferase: K5X84_08465; histidinol-phosphate aminotransferase: hisC (K5X84_05920), hisC (K5X84_08655).
2. 3-(4-Hydroxyphenyl)pyruvate => Homogentisate. 3-(4-Hydroxyphenyl)pyruvate + Oxygen <=> Homogentisate + CO2 (R02521, EC 1.13.11.27). Catalysed by 4-hydroxyphenylpyruvate dioxygenase: hppD (K5X84_06850).
3. Homogentisate => 4-Maleylacetoacetate. Homogentisate + Oxygen <=> 4-Maleylacetoacetate (R02519, EC 1.13.11.5). Catalysed by homogentisate 1,2-dioxygenase: K5X84_06845.
4. 4-Maleylacetoacetate <=> 4-Fumarylacetoacetate (R03181, EC 5.2.1.2). Catalysed by maleylacetoacetate isomerase: maiA (K5X84_06835).
5. 4-Fumarylacetoacetate => Acetoacetate + Fumarate. Acetoacetate + Fumarate <=> 4-Fumarylacetoacetate + H2O (R01364, EC 3.7.1.2). Catalysed by fumarylacetoacetate (FAA) hydrolase: K5X84_06840.

[Further reactions]
Succinate semialdehyde => Succinate. Succinate semialdehyde + NAD+ + H2O <=> Succinate + NADH + H+ (R00713, EC 1.2.1.16). Catalysed by succinate-semialdehyde dehydrogenase / glutarate-semialdehyde dehydrogenase: K5X84_09470.
Succinate semialdehyde => Succinate. Succinate semialdehyde + NADP+ + H2O <=> Succinate + NADPH + H+ (R00714, EC 1.2.1.16, 1.2.1.79). Catalysed by succinate-semialdehyde dehydrogenase / glutarate-semialdehyde dehydrogenase: K5X84_09470.
3,4-Dihydroxyphenylethyleneglycol <=> 3,4-Dihydroxymandelaldehyde. 3,4-Dihydroxyphenylethyleneglycol + NAD+ <=> 3,4-Dihydroxymandelaldehyde + NADH + H+ (R04880, EC 1.1.1.1). Catalysed by S-(hydroxymethyl)glutathione dehydrogenase / alcohol dehydrogenase: K5X84_08355.

Name of this pathway: Tyrosine metabolism - Idiomarina abyssalis
KEGG pathway iab00350
Class: Metabolism > Amino acid metabolism
